One subsystem of Gut microbiome atlas model msp_1185, a genome-scale metabolic model of unclassified Clostridiales 2 (metagenomic species pangenome msp_1185): 9 reactions.
The model file names no subsystems; reactions are grouped by the subsystem or pathway that their identifiers have in BiGG, VMH, KEGG or MetaCyc, so a group may be only a fragment of its pathway.

1. Propinol adenylate:CoA ligase (AMP-forming), EC 6.2.1.1, 6.2.1.17
   CoA + Propionyladenylate → AMP + Propionyl-CoA  (cytosol)

2. acetyl-CoA:phosphate acetyltransferase, EC 2.3.1.8
   Phosphate + H+ + Propionyl-CoA ⇌ CoA + Propionyl phosphate  (cytosol)

3. ATP:acetate phosphotransferase, EC 2.7.2.1, 2.7.2.15
   ADP + Propionyl phosphate → ATP + H+ + Propionate  (cytosol)

4. 2-oxobutanoate:ferredoxin 2-oxidoreductase (CoA-propanoylating), EC 1.2.7.1, 1.2.7.2
   CoA + 2-Oxobutyrate + 2 Oxidizedferredoxin ⇌ CO2 + 2 H+ + Propionyl-CoA + 2 Reducedferredoxin  (cytosol)

5. 2-Hydroxybutyrate:NAD+ oxidoreductase, EC 1.1.1.27
   NADH + H+ + 2-Oxobutyrate → NAD + 2-Hydroxybutyrate  (cytosol)

6. Glycerone-phosphate phospho-lyase, EC 4.2.3.3
   Glycerone-phosphate → Phosphate + H+ + 2-Oxopropanal  (cytosol)

7. Propanoate:CoA ligase (AMP-forming), EC 6.2.1.1, 6.2.1.17
   PPi + Propionyladenylate → ATP + H+ + Propionate  (cytosol)

8. Propane-1,2-diol:NAD+ oxidoreductase, EC 1.1.1.77
   NADH + H+ + L-Lactaldehyde → NAD + 1,2-Propanediol  (cytosol)

9. Acetyl-CoA:formate C-acetyltransferase, EC 2.3.1.54
   CoA + 2-Oxobutyrate → Formate + Propionyl-CoA  (cytosol)

Subsystem: Propanoate metabolism